Organism: Dianthus caryophyllus
Source: PlantRegMap
Method: promoter scan with the factor's binding motif, no further support

Genes with the motif in their promoter (761):
Dca38728, Dca56661, Dca14142, Dca25722, Dca24689, Dca54985, Dca51286, Dca45465, Dca18564, Dca29213, Dca474, Dca11429, Dca1801, Dca32011, Dca21667, Dca26395, Dca20523, Dca21946, Dca19324, Dca53939, Dca39122, Dca52903, Dca28391, Dca62434, Dca52128,
Dca5647, Dca14179, Dca18552, Dca40334, Dca62245, Dca36515, Dca48863, Dca4449, Dca27401, Dca46926, Dca58416, Dca51509, Dca34090, Dca41430, Dca26890, Dca9116, Dca20242, Dca45055, Dca20247, Dca19484, Dca33589, Dca9577, Dca59424, Dca45920, Dca46299,
Dca13603, Dca3295, Dca20711, Dca54053, Dca48075, Dca2793, Dca36377, Dca3361, Dca10900, Dca32272, Dca22606, Dca3801, Dca26782, Dca61830, Dca61237, Dca32085, Dca33229, Dca52194, Dca20189, Dca16292, Dca55360, Dca28328, Dca41388, Dca40319, Dca47245,
Dca40695, Dca7748, Dca17025, Dca38255, Dca4599, Dca9788, Dca43735, Dca54404, Dca15933, Dca39601, Dca6710, Dca23979, Dca34434, Dca13652, Dca6008, Dca19648, Dca53526, Dca4810, Dca61913, Dca25746, Dca53078, Dca33712, Dca24274, Dca5945, Dca55899,
Dca7808, Dca50737, Dca38387, Dca57769, Dca49926, Dca31373, Dca62596, Dca32457, Dca25864, Dca60023, Dca28660, Dca500, Dca49407, Dca6767, Dca10633, Dca61238, Dca39443, Dca35375, Dca36074, Dca17349, Dca4008, Dca32196, Dca19994, Dca12905, Dca49182,
Dca25545, Dca38266, Dca14434, Dca5995, Dca15147, Dca53171, Dca14625, Dca42751, Dca1755, Dca17764, Dca35131, Dca45463, Dca41615, Dca2156, Dca44188, Dca11690, Dca12486, Dca9540, Dca57370, Dca3220, Dca29471, Dca51364, Dca16631, Dca18482, Dca1664,
Dca43521, Dca26790, Dca26816, Dca9781, Dca1445, Dca29841, Dca43890, Dca3751, Dca9114, Dca33365, Dca3328, Dca10235, Dca31597, Dca49372, Dca14554, Dca31781, Dca54973, Dca26722, Dca25938, Dca7283, Dca40937, Dca7779, Dca57386, Dca55132, Dca31301,
Dca9795, Dca59541, Dca4047, Dca52218, Dca50625, Dca45600, Dca48185, Dca25177, Dca34257, Dca8342, Dca20310, Dca43354, Dca14435, Dca41183, Dca22788, Dca6309, Dca1950, Dca15354, Dca48801, Dca4804, Dca24336, Dca10877, Dca1975, Dca13179, Dca54293,
Dca30449, Dca3598, Dca49210, Dca59390, Dca24295, Dca20251, Dca22883, Dca19315, Dca15468, Dca23525, Dca37182, Dca44252, Dca11990, Dca33697, Dca31328, Dca29936, Dca32496, Dca45836, Dca31692, Dca34603, Dca41713, Dca27394, Dca49151, Dca58994, Dca25503,
Dca3797, Dca46583, Dca1285, Dca60153, Dca18786, Dca8833, Dca16908, Dca39454, Dca326, Dca26652, Dca31416, Dca62164, Dca13896, Dca32047, Dca49551, Dca29105, Dca40469, Dca18068, Dca12662, Dca33104, Dca38946, Dca52827, Dca14325, Dca45852, Dca27984,
Dca2988, Dca56382, Dca13931, Dca53790, Dca37100, Dca26373, Dca6334, Dca59067, Dca17366, Dca49854, Dca1174, Dca14343, Dca37732, Dca26664, Dca25663, Dca27393, Dca9702, Dca53951, Dca56605, Dca41008, Dca57186, Dca24720, Dca48491, Dca25511, Dca60780,
Dca37073, Dca27171, Dca24371, Dca9062, Dca42692, Dca49660, Dca59623, Dca48016, Dca38359, Dca36403, Dca32809, Dca50980, Dca17890, Dca1168, Dca17980, Dca47427, Dca62337, Dca58380, Dca48581, Dca22472, Dca51507, Dca10109, Dca3526, Dca58995, Dca54663,
Dca36908, Dca55148, Dca13085, Dca44703, Dca53199, Dca4827, Dca24176, Dca41572, Dca32678, Dca55268, Dca28216, Dca24629, Dca34442, Dca26987, Dca4320, Dca39856, Dca46370, Dca40333, Dca57930, Dca55937, Dca894, Dca26211, Dca22081, Dca30555, Dca25724,
Dca36027, Dca20957, Dca35992, Dca43176, Dca30057, Dca13793, Dca417, Dca14751, Dca57046, Dca42139, Dca3447, Dca28841, Dca12931, Dca34650, Dca24514, Dca2456, Dca34588, Dca61222, Dca50888, Dca33447, Dca54586, Dca46978, Dca30761, Dca50677, Dca15773,
Dca33146, Dca41712, Dca31576, Dca1707, Dca59105, Dca17973, Dca36252, Dca49687, Dca5572, Dca14912, Dca8678, Dca47614, Dca42686, Dca45003, Dca13753, Dca35052, Dca59132, Dca26877, Dca54899, Dca58018, Dca61039, Dca6913, Dca61836, Dca39974, Dca31669,
Dca39998, Dca27956, Dca20115, Dca1436, Dca12588, Dca12728, Dca45764, Dca11099, Dca32566, Dca56525, Dca50562, Dca51055, Dca37387, Dca29893, Dca40279, Dca49701, Dca51950, Dca28666, Dca10239, Dca47002, Dca60292, Dca24939, Dca16043, Dca12863, Dca12282,
Dca34628, Dca15859, Dca40173, Dca7119, Dca53854, Dca1480, Dca22106, Dca17183, Dca15682, Dca40545, Dca46688, Dca17071, Dca19482, Dca45303, Dca29288, Dca26017, Dca41303, Dca38107, Dca40466, Dca60628, Dca51489, Dca2397, Dca55020, Dca19936, Dca53065,
Dca42713, Dca56826, Dca10040, Dca41447, Dca6379, Dca37209, Dca26161, Dca51957, Dca17607, Dca8069, Dca57598, Dca3057, Dca62287, Dca46330, Dca37941, Dca23002, Dca1700, Dca40112, Dca55421, Dca47842, Dca10061, Dca34001, Dca25233, Dca40351, Dca5050,
Dca3905, Dca32637, Dca54886, Dca3528, Dca17726, Dca37936, Dca27386, Dca3037, Dca41916, Dca19383, Dca36342, Dca11478, Dca44272, Dca40002, Dca15916, Dca45891, Dca38849, Dca30984, Dca48594, Dca16060, Dca33754, Dca2765, Dca48994, Dca18005, Dca36632,
Dca1424, Dca7688, Dca13814, Dca17297, Dca10224, Dca58355, Dca45941, Dca62117, Dca20023, Dca13436, Dca35514, Dca19458, Dca3179, Dca6849, Dca31536, Dca3780, Dca3799, Dca48691, Dca8301, Dca23514, Dca36907, Dca61601, Dca41659, Dca15442, Dca49499,
Dca3383, Dca9538, Dca55561, Dca20339, Dca33403, Dca34330, Dca3026, Dca28838, Dca27766, Dca35279, Dca31482, Dca27913, Dca61187, Dca40716, Dca47283, Dca49016, Dca8485, Dca37558, Dca46300, Dca45521, Dca25698, Dca62168, Dca6756, Dca53240, Dca8170,
Dca20818, Dca46544, Dca40181, Dca19962, Dca1251, Dca27283, Dca40171, Dca5342, Dca62564, Dca45069, Dca39074, Dca54796, Dca48144, Dca5091, Dca45116, Dca12866, Dca286, Dca43690, Dca59971, Dca5953, Dca41204, Dca37704, Dca12922, Dca40013, Dca41099,
Dca660, Dca27076, Dca20194, Dca59915, Dca62556, Dca28680, Dca57624, Dca54966, Dca45929, Dca35339, Dca55045, Dca19442, Dca481, Dca16149, Dca10897, Dca24517, Dca14821, Dca27786, Dca26077, Dca1152, Dca2206, Dca2494, Dca50814, Dca24784, Dca26552,
Dca61537, Dca9063, Dca45227, Dca10406, Dca9794, Dca19289, Dca10442, Dca19541, Dca55357, Dca12281, Dca6580, Dca4431, Dca58376, Dca51568, Dca58079, Dca9898, Dca49859, Dca61154, Dca43415, Dca45175, Dca826, Dca53554, Dca55245, Dca50035, Dca33361,
Dca50369, Dca9184, Dca20906, Dca62407, Dca17516, Dca16615, Dca14489, Dca62424, Dca34099, Dca1924, Dca23862, Dca52084, Dca53296, Dca32930, Dca3358, Dca50854, Dca30841, Dca14750, Dca27326, Dca29750, Dca22384, Dca6915, Dca26647, Dca58436, Dca57356,
Dca11171, Dca58684, Dca11712, Dca61381, Dca33617, Dca58588, Dca15823, Dca54279, Dca49654, Dca61919, Dca26776, Dca6627, Dca23642, Dca32921, Dca44782, Dca24270, Dca29906, Dca23253, Dca62494, Dca24493, Dca12152, Dca55444, Dca28543, Dca59704, Dca8025,
Dca51109, Dca37490, Dca24943, Dca5722, Dca2306, Dca44099, Dca40231, Dca44300, Dca32100, Dca20125, Dca22872, Dca2393, Dca61349, Dca28721, Dca14286, Dca20452, Dca8445, Dca33962, Dca48357, Dca10847, Dca57183, Dca12842, Dca5736, Dca26810, Dca48890,
Dca12192, Dca44055, Dca62587, Dca7418, Dca1762, Dca17714, Dca17416, Dca15883, Dca18441, Dca8391, Dca62616, Dca52285, Dca8736, Dca39887, Dca7912, Dca32232, Dca3190, Dca36561, Dca49552, Dca42483, Dca9341, Dca39578, Dca57185, Dca47078, Dca30880,
Dca5433, Dca15544, Dca41363, Dca57402, Dca59970, Dca57444, Dca16383, Dca5446, Dca25339, Dca24481, Dca31458, Dca19295, Dca10920, Dca55314, Dca40891, Dca7085, Dca18929, Dca18407, Dca46633, Dca53898, Dca47029, Dca18878, Dca18610, Dca54787, Dca18903,
Dca55948, Dca3600, Dca17190, Dca43627, Dca24038, Dca17238, Dca41233, Dca20083, Dca54642, Dca53174, Dca15948, Dca10655, Dca30636, Dca40706, Dca18420, Dca16493, Dca51784, Dca32401, Dca14930, Dca3249, Dca25305, Dca39569, Dca17418, Dca52830, Dca12258,
Dca19033, Dca10140, Dca49062, Dca25275, Dca17844, Dca5289, Dca2447, Dca15781, Dca15972, Dca28861, Dca30425

Regulon: Dca13545 targets
